Clusters of the STRING functional association network
Organism: Oryza glaberrima

Mixed, incl. AdipoR/Haemolysin-III-related, and Carboxypeptidase: I1NMR5_ORYGL, I1P959_ORYGL, I1P966_ORYGL, I1PBY4_ORYGL, I1PBY7_ORYGL, I1QC98_ORYGL
Mixed, incl. Peptidase S8, subtilisin, Ser-active site, and E3 ubiquitin-protein ligase RNF126-like, zinc-ribbon: C0JA17_ORYGL, I1NM73_ORYGL, I1NMI3_ORYGL, I1NQ94_ORYGL, I1NR07_ORYGL, I1NRI4_ORYGL, I1NS01_ORYGL, I1NSC8_ORYGL, I1NSC9_ORYGL, I1NSD0_ORYGL, I1NSG8_ORYGL, I1NTN3_ORYGL, I1NUX9_ORYGL, I1NVN3_ORYGL, I1NXA8_ORYGL, I1NXQ2_ORYGL, I1NYZ6_ORYGL, I1NZA2_ORYGL, I1NZA3_ORYGL, I1P037_ORYGL, I1P1B2_ORYGL, I1P348_ORYGL, I1P3A5_ORYGL, I1P3W1_ORYGL, I1P3W2_ORYGL, I1P410_ORYGL, I1P448_ORYGL, I1P469_ORYGL, I1P574_ORYGL, I1P5L9_ORYGL, I1P7L8_ORYGL, I1P7S2_ORYGL, I1PAQ3_ORYGL, I1PC20_ORYGL, I1PHS6_ORYGL, I1PJZ4_ORYGL, I1PNI1_ORYGL, I1PNS7_ORYGL, I1PNW1_ORYGL, I1PPZ9_ORYGL, I1PRP3_ORYGL, I1PTA4_ORYGL, I1PTN8_ORYGL, I1PWW2_ORYGL, I1PZS8_ORYGL, I1Q2U0_ORYGL, I1Q3Q7_ORYGL, I1Q4F6_ORYGL, I1QAR4_ORYGL, I1QHP1_ORYGL, I1QPU7_ORYGL, I1QZ79_ORYGL, I1QZF7_ORYGL, I1R3T5_ORYGL, I1R4V4_ORYGL, I1R6B7_ORYGL, I1R7Y7_ORYGL
Mixed, incl. Peptidase S8, subtilisin, Ser-active site, and Knottins: C0JA17_ORYGL, I1NMI3_ORYGL, I1NQ94_ORYGL, I1NR07_ORYGL, I1NRI4_ORYGL, I1NS01_ORYGL, I1NSC8_ORYGL, I1NSC9_ORYGL, I1NSD0_ORYGL, I1NUX9_ORYGL, I1NXA8_ORYGL, I1NXQ2_ORYGL, I1NZA2_ORYGL, I1NZA3_ORYGL, I1P037_ORYGL, I1P1B2_ORYGL, I1P348_ORYGL, I1P3A5_ORYGL, I1P3W1_ORYGL, I1P3W2_ORYGL, I1P410_ORYGL, I1P448_ORYGL, I1P469_ORYGL, I1P7S2_ORYGL, I1PAQ3_ORYGL, I1PC20_ORYGL, I1PHS6_ORYGL, I1PJZ4_ORYGL, I1PNI1_ORYGL, I1PNS7_ORYGL, I1PNW1_ORYGL, I1PPZ9_ORYGL, I1PRP3_ORYGL, I1PTA4_ORYGL, I1PTN8_ORYGL, I1PZS8_ORYGL, I1Q3Q7_ORYGL, I1Q4F6_ORYGL, I1QAR4_ORYGL, I1QHP1_ORYGL, I1QZ79_ORYGL, I1QZF7_ORYGL, I1R3T5_ORYGL, I1R4V4_ORYGL, I1R6B7_ORYGL, I1R7Y7_ORYGL
Mixed, incl. Peptidase S8, subtilisin, Ser-active site, and Knottins: C0JA17_ORYGL, I1NMI3_ORYGL, I1NR07_ORYGL, I1NRI4_ORYGL, I1NSC8_ORYGL, I1NSC9_ORYGL, I1NSD0_ORYGL, I1NUX9_ORYGL, I1NXA8_ORYGL, I1NXQ2_ORYGL, I1NZA2_ORYGL, I1NZA3_ORYGL, I1P037_ORYGL, I1P1B2_ORYGL, I1P348_ORYGL, I1P3A5_ORYGL, I1P3W1_ORYGL, I1P3W2_ORYGL, I1P410_ORYGL, I1P448_ORYGL, I1P469_ORYGL, I1P7S2_ORYGL, I1PAQ3_ORYGL, I1PC20_ORYGL, I1PHS6_ORYGL, I1PNI1_ORYGL, I1PNS7_ORYGL, I1PPZ9_ORYGL, I1PRP3_ORYGL, I1PTA4_ORYGL, I1PTN8_ORYGL, I1Q3Q7_ORYGL, I1Q4F6_ORYGL, I1QAR4_ORYGL, I1QHP1_ORYGL, I1QZF7_ORYGL, I1R3T5_ORYGL, I1R4V4_ORYGL, I1R6B7_ORYGL, I1R7Y7_ORYGL
Mixed, incl. Peptidase S8, subtilisin, Ser-active site, and Knottins: C0JA17_ORYGL, I1NMI3_ORYGL, I1NR07_ORYGL, I1NRI4_ORYGL, I1NSC9_ORYGL, I1NSD0_ORYGL, I1NUX9_ORYGL, I1NXA8_ORYGL, I1NXQ2_ORYGL, I1NZA2_ORYGL, I1NZA3_ORYGL, I1P037_ORYGL, I1P1B2_ORYGL, I1P3A5_ORYGL, I1P3W2_ORYGL, I1P448_ORYGL, I1P469_ORYGL, I1P7S2_ORYGL, I1PAQ3_ORYGL, I1PC20_ORYGL, I1PHS6_ORYGL, I1PNI1_ORYGL, I1PNS7_ORYGL, I1PPZ9_ORYGL, I1PRP3_ORYGL, I1PTA4_ORYGL, I1Q3Q7_ORYGL, I1Q4F6_ORYGL, I1QAR4_ORYGL, I1QHP1_ORYGL, I1QZF7_ORYGL, I1R3T5_ORYGL, I1R4V4_ORYGL, I1R6B7_ORYGL, I1R7Y7_ORYGL
Mixed, incl. Peptidase S8, subtilisin, Ser-active site, and Knottins: C0JA17_ORYGL, I1NMI3_ORYGL, I1NR07_ORYGL, I1NRI4_ORYGL, I1NSC9_ORYGL, I1NSD0_ORYGL, I1NUX9_ORYGL, I1NXQ2_ORYGL, I1P037_ORYGL, I1P3A5_ORYGL, I1P3W2_ORYGL, I1P448_ORYGL, I1P469_ORYGL, I1P7S2_ORYGL, I1PAQ3_ORYGL, I1PC20_ORYGL, I1PHS6_ORYGL, I1PNI1_ORYGL, I1PNS7_ORYGL, I1PPZ9_ORYGL, I1Q3Q7_ORYGL, I1QHP1_ORYGL, I1QZF7_ORYGL, I1R3T5_ORYGL, I1R4V4_ORYGL, I1R6B7_ORYGL, I1R7Y7_ORYGL
Mixed, incl. Peptidase inhibitor I9, and Knottins: C0JA17_ORYGL, I1NRI4_ORYGL, I1NSC9_ORYGL, I1NSD0_ORYGL, I1NUX9_ORYGL, I1NXQ2_ORYGL, I1P037_ORYGL, I1P3A5_ORYGL, I1P448_ORYGL, I1P469_ORYGL, I1PAQ3_ORYGL, I1PC20_ORYGL, I1PNI1_ORYGL, I1PNS7_ORYGL, I1PPZ9_ORYGL, I1Q3Q7_ORYGL, I1QHP1_ORYGL, I1R4V4_ORYGL, I1R6B7_ORYGL
Mixed, incl. Knottins, and Degradation of the extracellular matrix: C0JA17_ORYGL, I1NRI4_ORYGL, I1NSD0_ORYGL, I1NUX9_ORYGL, I1NXQ2_ORYGL, I1P448_ORYGL, I1PC20_ORYGL, I1PNI1_ORYGL, I1PPZ9_ORYGL, I1QHP1_ORYGL, I1R4V4_ORYGL, I1R6B7_ORYGL
Knottins, and Degradation of the extracellular matrix: I1NSD0_ORYGL, I1NUX9_ORYGL, I1NXQ2_ORYGL, I1P448_ORYGL, I1PPZ9_ORYGL, I1R6B7_ORYGL
Mixed, incl. Alkaline and neutral invertase, and RING domain-containing protein NIP1/2-like: I1NSC9_ORYGL, I1P037_ORYGL, I1P469_ORYGL, I1PAQ3_ORYGL, I1PNS7_ORYGL
Subtilase family, and Ring finger: I1NSC8_ORYGL, I1P348_ORYGL, I1P3W1_ORYGL, I1P410_ORYGL, I1PTN8_ORYGL
ATF6 (ATF6-alpha) activates chaperones, and Regulation of membrane lipid metabolic process: I1NQ94_ORYGL, I1NS01_ORYGL, I1PJZ4_ORYGL, I1PNW1_ORYGL, I1PZS8_ORYGL, I1QZ79_ORYGL
Mixed, incl. E3 ubiquitin-protein ligase RNF126-like, zinc-ribbon, and RING-H2 finger protein ATL10/ATL75-79-like: I1NM73_ORYGL, I1NSG8_ORYGL, I1NTN3_ORYGL, I1NVN3_ORYGL, I1NYZ6_ORYGL, I1P574_ORYGL, I1P7L8_ORYGL, I1PWW2_ORYGL, I1Q2U0_ORYGL, I1QPU7_ORYGL
Zinc-ribbon, and RING-H2 finger protein ATL1/ATL16-like: I1NM73_ORYGL, I1P7L8_ORYGL, I1PWW2_ORYGL, I1Q2U0_ORYGL, I1QPU7_ORYGL
E3 ubiquitin-protein ligase RNF126-like, zinc-ribbon, and RING-H2 finger protein ATL10/ATL75-79-like: I1NSG8_ORYGL, I1NTN3_ORYGL, I1NVN3_ORYGL, I1NYZ6_ORYGL, I1P574_ORYGL
Mixed, incl. E3 ubiquitin-protein ligase RING1-like, and E3 ubiquitin-protein ligase MBR1/2-like: I1NRQ7_ORYGL, I1NZ03_ORYGL, I1NZ99_ORYGL, I1P1I7_ORYGL, I1P7L9_ORYGL, I1P8C9_ORYGL, I1PC21_ORYGL, I1PJL7_ORYGL, I1PLR2_ORYGL, I1PPG2_ORYGL, I1PUU3_ORYGL, I1PXN9_ORYGL, I1PXY8_ORYGL, I1Q090_ORYGL, I1Q0P4_ORYGL, I1Q1C0_ORYGL, I1Q2T1_ORYGL, I1QCH3_ORYGL, I1QJN0_ORYGL, I1QM78_ORYGL, I1QRN1_ORYGL, I1QUW1_ORYGL, I1QW24_ORYGL, I1R295_ORYGL, I1R359_ORYGL
Mixed, incl. E3 ubiquitin-protein ligase RING1-like, and RING-H2 finger protein ATL1/ATL16-like: I1NZ03_ORYGL, I1NZ99_ORYGL, I1P1I7_ORYGL, I1P7L9_ORYGL, I1P8C9_ORYGL, I1PC21_ORYGL, I1PLR2_ORYGL, I1PPG2_ORYGL, I1PXY8_ORYGL, I1Q0P4_ORYGL, I1Q1C0_ORYGL, I1Q2T1_ORYGL, I1QCH3_ORYGL, I1QJN0_ORYGL, I1QM78_ORYGL, I1QRN1_ORYGL, I1QUW1_ORYGL, I1QW24_ORYGL, I1R359_ORYGL
Mixed, incl. E3 ubiquitin-protein ligase RING1-like, and RING-H2 finger protein ATL1/ATL16-like: I1NZ99_ORYGL, I1P7L9_ORYGL, I1P8C9_ORYGL, I1PC21_ORYGL, I1PLR2_ORYGL, I1PXY8_ORYGL, I1Q0P4_ORYGL, I1QJN0_ORYGL, I1QM78_ORYGL, I1QW24_ORYGL, I1R359_ORYGL
E3 ubiquitin-protein ligase RING1-like, and RING-H2 finger protein ATL1/ATL16-like: I1NZ99_ORYGL, I1P7L9_ORYGL, I1PC21_ORYGL, I1PLR2_ORYGL, I1QM78_ORYGL
Mixed, incl. Domain of unknown function DUF1117, and RING-H2 finger protein ATL10/ATL75-79-like: I1NQV8_ORYGL, I1NZA1_ORYGL, I1P1I8_ORYGL, I1P463_ORYGL, I1P9X7_ORYGL, I1PBB6_ORYGL, I1PD41_ORYGL, I1PIH1_ORYGL, I1PL66_ORYGL, I1PRS7_ORYGL, I1PYK9_ORYGL, I1Q061_ORYGL, I1QJ34_ORYGL
Mixed, incl. Domain of unknown function DUF1117, and RING-H2 finger protein ATL10/ATL75-79-like: I1NQV8_ORYGL, I1NZA1_ORYGL, I1P1I8_ORYGL, I1P9X7_ORYGL, I1PL66_ORYGL, I1Q061_ORYGL
Mixed, incl. Zinc-ribbon, and Kinesin-like protein KIF15/KIN-12: I1P463_ORYGL, I1PBB6_ORYGL, I1PD41_ORYGL, I1PYK9_ORYGL, I1QJ34_ORYGL
Mixed, incl. E3 ubiquitin-protein ligase RING1-like, and RING-H2 finger protein ATL10/ATL75-79-like: I1NMI5_ORYGL, I1NST9_ORYGL, I1P133_ORYGL, I1P1C6_ORYGL, I1P1I5_ORYGL, I1PBT6_ORYGL, I1PUU1_ORYGL, I1PUU5_ORYGL, I1Q2U2_ORYGL, I1QN46_ORYGL, I1QXG5_ORYGL, I1QXJ9_ORYGL, I1QXQ2_ORYGL, I1R330_ORYGL, I1R3W5_ORYGL, I1R421_ORYGL
Mixed, incl. RING-H2 finger protein ATL10/ATL75-79-like, and E3 ubiquitin-protein ligase RING1-like: I1NMI5_ORYGL, I1P133_ORYGL, I1PUU1_ORYGL, I1QN46_ORYGL, I1QXG5_ORYGL, I1QXQ2_ORYGL
E3 ubiquitin-protein ligase RING1-like, and Ring finger: I1NST9_ORYGL, I1P1C6_ORYGL, I1QXJ9_ORYGL, I1R330_ORYGL, I1R3W5_ORYGL
Mixed, incl. Zinc-ribbon, and Ubiquitin protein ligase binding: I1PAW6_ORYGL, I1Q0J0_ORYGL, I1Q0Z3_ORYGL, I1QQR5_ORYGL, I1QR50_ORYGL, I1R618_ORYGL
Mostly uncharacterized, incl. Mei2-like, C-terminal RNA recognition motif, and RING-H2 finger protein ATL10/ATL75-79-like: I1NT98_ORYGL, I1NXF2_ORYGL, I1NY40_ORYGL, I1NYZ7_ORYGL, I1NYZ8_ORYGL, I1P5W2_ORYGL, I1PBR6_ORYGL, I1PSR8_ORYGL, I1PW09_ORYGL, I1Q2T3_ORYGL, I1Q2U3_ORYGL, I1Q2U4_ORYGL, I1QKH4_ORYGL, I1QM80_ORYGL, I1QQN3_ORYGL, I1QQW5_ORYGL, I1QXK0_ORYGL, I1QXQ8_ORYGL, I1R3W6_ORYGL
Zinc finger, RING-type: I1NT98_ORYGL, I1NYZ7_ORYGL, I1NYZ8_ORYGL, I1PBR6_ORYGL, I1PSR8_ORYGL, I1Q2U3_ORYGL, I1Q2U4_ORYGL, I1QM80_ORYGL, I1QXK0_ORYGL, I1QXQ8_ORYGL, I1R3W6_ORYGL
Zinc finger, RING-type: I1PSR8_ORYGL, I1Q2U3_ORYGL, I1Q2U4_ORYGL, I1QM80_ORYGL, I1QXK0_ORYGL, I1R3W6_ORYGL
Mixed, incl. RNA recognition motif 2, and RING-H2 finger protein ATL10/ATL75-79-like: I1NXF2_ORYGL, I1NY40_ORYGL, I1PW09_ORYGL, I1QKH4_ORYGL, I1QQW5_ORYGL
Zinc finger, RING-CH-type, and Ring finger: I1PP61_ORYGL, I1QX70_ORYGL, I1R173_ORYGL, I1R3C5_ORYGL, I1R3F0_ORYGL
Mixed, incl. Patellin, and MEI2-like, RNA recognition motif 3: I1NTU9_ORYGL, I1NWI8_ORYGL, I1P2X2_ORYGL, I1PEA8_ORYGL, I1PRL8_ORYGL, I1QKF9_ORYGL
Mixed, incl. Carbonate dehydratase activity, and Zinc finger domain: I1NKI2_ORYGL, I1NLN4_ORYGL, I1NPM8_ORYGL, I1NQ02_ORYGL, I1NQ03_ORYGL, I1NQ04_ORYGL, I1NQ05_ORYGL, I1NQK1_ORYGL, I1NQK2_ORYGL, I1NR96_ORYGL, I1NYD7_ORYGL, I1NZ05_ORYGL, I1P0Z2_ORYGL, I1PC59_ORYGL, I1PDX8_ORYGL, I1PEW5_ORYGL, I1PL21_ORYGL, I1PWL3_ORYGL, I1PWM0_ORYGL, I1PZH0_ORYGL, I1Q076_ORYGL, I1Q0K7_ORYGL, I1Q0S1_ORYGL, I1Q3V0_ORYGL, I1Q615_ORYGL, I1Q9V6_ORYGL, I1QA73_ORYGL, I1QB05_ORYGL, I1QIR7_ORYGL, I1QJF0_ORYGL, I1QJF3_ORYGL, I1QMK0_ORYGL, I1QPH9_ORYGL, I1QPI0_ORYGL, I1QPW8_ORYGL, I1QU57_ORYGL, I1QUA2_ORYGL, I1QXS4_ORYGL, I1QXS5_ORYGL, I1R454_ORYGL, I1R5V6_ORYGL, I1R7Y6_ORYGL
Mixed, incl. Carbonate dehydratase activity, and Zinc finger domain: I1NKI2_ORYGL, I1NPM8_ORYGL, I1NQ02_ORYGL, I1NQ03_ORYGL, I1NQ04_ORYGL, I1NQ05_ORYGL, I1NQK1_ORYGL, I1NR96_ORYGL, I1NYD7_ORYGL, I1NZ05_ORYGL, I1P0Z2_ORYGL, I1PC59_ORYGL, I1PDX8_ORYGL, I1PEW5_ORYGL, I1PL21_ORYGL, I1PWL3_ORYGL, I1PWM0_ORYGL, I1PZH0_ORYGL, I1Q076_ORYGL, I1Q0K7_ORYGL, I1Q0S1_ORYGL, I1Q3V0_ORYGL, I1Q615_ORYGL, I1Q9V6_ORYGL, I1QA73_ORYGL, I1QB05_ORYGL, I1QIR7_ORYGL, I1QJF0_ORYGL, I1QJF3_ORYGL, I1QPH9_ORYGL, I1QPI0_ORYGL, I1QPW8_ORYGL, I1QUA2_ORYGL, I1QXS4_ORYGL, I1QXS5_ORYGL, I1R454_ORYGL, I1R5V6_ORYGL
Mixed, incl. Carbonate dehydratase activity, and tyrosyl-DNA phosphodiesterase activity: I1NKI2_ORYGL, I1NPM8_ORYGL, I1NQ02_ORYGL, I1NQ03_ORYGL, I1NQ04_ORYGL, I1NQ05_ORYGL, I1NQK1_ORYGL, I1NR96_ORYGL, I1NYD7_ORYGL, I1P0Z2_ORYGL, I1PC59_ORYGL, I1PEW5_ORYGL, I1PL21_ORYGL, I1PZH0_ORYGL, I1Q076_ORYGL, I1Q0K7_ORYGL, I1Q0S1_ORYGL, I1Q3V0_ORYGL, I1Q615_ORYGL, I1Q9V6_ORYGL, I1QB05_ORYGL, I1QIR7_ORYGL, I1QJF0_ORYGL, I1QJF3_ORYGL, I1QPH9_ORYGL, I1QPI0_ORYGL, I1QPW8_ORYGL, I1QUA2_ORYGL, I1QXS4_ORYGL, I1QXS5_ORYGL, I1R454_ORYGL, I1R5V6_ORYGL
Carbonate dehydratase activity, and Secondary active sulfate transmembrane transporter activity: I1NPM8_ORYGL, I1NQ02_ORYGL, I1NQ03_ORYGL, I1NQ04_ORYGL, I1NQ05_ORYGL, I1NQK1_ORYGL, I1P0Z2_ORYGL, I1PC59_ORYGL, I1PL21_ORYGL, I1PZH0_ORYGL, I1Q0K7_ORYGL, I1Q0S1_ORYGL, I1Q615_ORYGL, I1Q9V6_ORYGL, I1QIR7_ORYGL, I1QJF0_ORYGL, I1QJF3_ORYGL, I1QPH9_ORYGL, I1QPI0_ORYGL, I1QPW8_ORYGL, I1QXS4_ORYGL, I1QXS5_ORYGL, I1R454_ORYGL
Carbonate dehydratase activity: I1NQ02_ORYGL, I1NQ03_ORYGL, I1NQ04_ORYGL, I1NQ05_ORYGL, I1NQK1_ORYGL, I1P0Z2_ORYGL, I1PC59_ORYGL, I1PL21_ORYGL, I1Q0K7_ORYGL, I1Q615_ORYGL, I1QIR7_ORYGL, I1QJF3_ORYGL, I1QPH9_ORYGL, I1QPI0_ORYGL, I1QXS4_ORYGL, I1QXS5_ORYGL, I1R454_ORYGL
Carbonic anhydrase, alpha-class, and Carbon utilization: I1NQ02_ORYGL, I1NQ05_ORYGL, I1NQK1_ORYGL, I1P0Z2_ORYGL, I1PL21_ORYGL, I1QJF3_ORYGL, I1QPH9_ORYGL, I1QPI0_ORYGL, I1QXS4_ORYGL, I1QXS5_ORYGL
Carbonic anhydrase, prokaryotic-like, and Carbonic anhydrase: I1NQ05_ORYGL, I1NQK1_ORYGL, I1PL21_ORYGL, I1QPI0_ORYGL, I1QXS5_ORYGL
tyrosyl-DNA phosphodiesterase activity, and WLM domain: I1NYD7_ORYGL, I1Q076_ORYGL, I1QB05_ORYGL, I1QUA2_ORYGL, I1R5V6_ORYGL
